A KEGG organism pathway
Organism: Sulfolobus acidocaldarius SUSAZ (Prokaryotes > Archaea > Thermoproteota > Sulfolobus)
Derived from the reference map by orthology, which does not show that the pathway is active here.

Reactions:
3-Chloro-2-methyldienelactone => 3-Chloro-2-methylmaleylacetate. 3-Chloro-2-methyldienelactone + H2O <=> 3-Chloro-2-methylmaleylacetate (R09220, EC 3.1.1.45). Catalysed by carboxymethylenebutenolidase: SUSAZ_08160.
2-Chloro-5-methyl-cis-dienelactone => 2-Chloro-5-methylmaleylacetate. 2-Chloro-5-methyl-cis-dienelactone + H2O <=> 2-Chloro-5-methylmaleylacetate (R09222, EC 3.1.1.45). Catalysed by carboxymethylenebutenolidase: SUSAZ_08160.
2-Chloro-5-methylmaleylacetate => 5-Methylmaleylacetate. 2-Chloro-5-methylmaleylacetate + NADH + H+ <=> 5-Methylmaleylacetate + NAD+ + Hydrochloric acid (R09223, EC 1.3.1.32). Catalysed by maleylacetate reductase: SUSAZ_05060.
5-Methylmaleylacetate => 2-Methyl-3-oxoadipate. 5-Methylmaleylacetate + NADH + H+ <=> 2-Methyl-3-oxoadipate + NAD+ (R09224, EC 1.3.1.32). Catalysed by maleylacetate reductase: SUSAZ_05060.

This pathway is Toluene degradation - Sulfolobus acidocaldarius SUSAZ.
KEGG pathway sacs00623
Class: Metabolism > Xenobiotics biodegradation and metabolism
